Organism: Microbacterium aerolatum. Proteins placed by automatic annotation (unreviewed entries).

Member: anhydro-N-acetylmuramic acid kinase (EC 2.7.1.170). Genes: anmK (MAE01_09650, A0A511ACA4)
  1,6-anhydro-N-acetyl-beta-muramate + ATP + H2O = N-acetyl-D-muramate 6-phosphate + ADP + H(+) [RHEA:24952]

Pathway: peptidoglycan recycling (cell wall biogenesis) in Microbacterium aerolatum.
